Reactions with no subsystem in Paraburkholderia fungorum (part 3 of 4)
Subsystem of Paraburkholderia_fungorum_MAG_02__testmultiplegenomes_RAST_fbamodel_SEED_model (TheMEMOLab/SalmonMicrobialGenomeAtlas_SMGA), a genome-scale metabolic model of Paraburkholderia fungorum. It holds 336 reactions and 317 genes.

- H2O + gly-asn-L <-> Glycine + L-Asparagine in the cytosol_0. methionyl aminopeptidase, encoded by (Paraburkholderia_fungorum_MAG_02__testmultiplegenomes.RAST.CDS.3560 or Paraburkholderia_fungorum_MAG_02__testmultiplegenomes.RAST.CDS.8068) or Paraburkholderia_fungorum_MAG_02__testmultiplegenomes.RAST.CDS.3477 or Paraburkholderia_fungorum_MAG_02__testmultiplegenomes.RAST.CDS.5124 or Paraburkholderia_fungorum_MAG_02__testmultiplegenomes.RAST.CDS.3493 or Paraburkholderia_fungorum_MAG_02__testmultiplegenomes.RAST.CDS.3477.
- O2 + L-Phenylalanine + Tetrahydrobiopterin -> L-Tyrosine + 4a-Hydroxytetrahydrobiopterin in the cytosol_0. L phenylalanine tetrahydrobiopterin oxygen oxidoreductase4 hydroxylating (EC 1.14.16.1), encoded by Paraburkholderia_fungorum_MAG_02__testmultiplegenomes.RAST.CDS.4860.
- 4a-Hydroxytetrahydrobiopterin <-> H2O + Dihydrobiopterin in the cytosol_0. 4a-hydroxytetrahydrobiopterin hydro-lyase (EC 4.2.1.96), encoded by Paraburkholderia_fungorum_MAG_02__testmultiplegenomes.RAST.CDS.4861.
- H2O + ATP + GTP + Sulfate -> Phosphate + PPi + GDP + H+ + APS in the cytosol_0. Sulfate adenyltransferase, encoded by Paraburkholderia_fungorum_MAG_02__testmultiplegenomes.RAST.CDS.2996 and Paraburkholderia_fungorum_MAG_02__testmultiplegenomes.RAST.CDS.2997.
- H+ + Myristoyl-ACP + 1-tetradecanoyl-sn-glycerol 3-phosphate -> ACP + 1,2-ditetradecanoyl-sn-glycerol 3-phosphate in the cytosol_0. 1-tetradecanoyl-sn-glycerol 3-phosphate O-acyltransferase (n-C14:0) (EC 2.3.1.51), encoded by Paraburkholderia_fungorum_MAG_02__testmultiplegenomes.RAST.CDS.8515.
- CTP + 1,2-ditetradecanoyl-sn-glycerol 3-phosphate -> PPi + H+ + CDP-1,2-ditetradecanoylglycerol in the cytosol_0. CDP-diacylglycerol synthetase (n-C14:0) (EC 2.7.7.41), encoded by Paraburkholderia_fungorum_MAG_02__testmultiplegenomes.RAST.CDS.8074.
- H2O + CDP-1,2-ditetradecanoylglycerol -> CMP + H+ + 1,2-ditetradecanoyl-sn-glycerol 3-phosphate in the cytosol_0. CDP-Diacylglycerol pyrophostatase (n-C14:0) (EC 3.6.1.26), encoded by Paraburkholderia_fungorum_MAG_02__testmultiplegenomes.RAST.CDS.269.
- H2O + LACT <-> D-Glucose + Galactose in the cytosol_0. Lactose galactohydrolase (EC 3.2.1.108, 3.2.1.23), encoded by Paraburkholderia_fungorum_MAG_02__testmultiplegenomes.RAST.CDS.3311 or Paraburkholderia_fungorum_MAG_02__testmultiplegenomes.RAST.CDS.3757.
- D-Glucose <-> D-Fructose in the cytosol_0. D glucose aldose ketose isomerase (EC 5.3.1.5), encoded by Paraburkholderia_fungorum_MAG_02__testmultiplegenomes.RAST.CDS.6643.
- ATP + D-Fructose -> ADP + H+ + D-fructose-6-phosphate in the cytosol_0. ATP:D-fructose 6-phosphotransferase (EC 2.7.1.1, 2.7.1.4), encoded by Paraburkholderia_fungorum_MAG_02__testmultiplegenomes.RAST.CDS.364.
- D-mannose-6-phosphate <-> D-fructose-6-phosphate in the cytosol_0. D mannose 6 phosphate aldose ketose isomerase (EC 5.3.1.8), encoded by Paraburkholderia_fungorum_MAG_02__testmultiplegenomes.RAST.CDS.2515 or Paraburkholderia_fungorum_MAG_02__testmultiplegenomes.RAST.CDS.8468 or Paraburkholderia_fungorum_MAG_02__testmultiplegenomes.RAST.CDS.1777 or Paraburkholderia_fungorum_MAG_02__testmultiplegenomes.RAST.CDS.2992 or Paraburkholderia_fungorum_MAG_02__testmultiplegenomes.RAST.CDS.3722.
- Maltose + Maltohexaose <-> D-Glucose + Maltoheptaose in the cytosol_0. Amylomaltase (maltohexaose) (EC 2.4.1.25), encoded by Paraburkholderia_fungorum_MAG_02__testmultiplegenomes.RAST.CDS.6750.
- H2O + Bis(5'-adenosyl) pentaphosphate <-> ATP + ADP in the cytosol_0. P1 P5 bis5 adenosylpentaphosphate nucleotidohydrolase ATP forming (EC 3.6.1.61), encoded by Paraburkholderia_fungorum_MAG_02__testmultiplegenomes.RAST.CDS.8516.
- S-Adenosyl-L-methionine + Tetrahydropteroyltri-L-glutamate -> S-Adenosyl-homocysteine + H+ + 5-Methyltetrahydropteroyltri-L-glutamate in the cytosol_0. Methyltransferase (EC 2.1.1.-), encoded by Paraburkholderia_fungorum_MAG_02__testmultiplegenomes.RAST.CDS.4075 or Paraburkholderia_fungorum_MAG_02__testmultiplegenomes.RAST.CDS.4072.
- ATP + 1,2-Diacyl-sn-glycerol ditetradec-7-enoyl -> ADP + 1,2-ditetradec-7-enoyl-sn-glycerol 3-phosphate in the cytosol_0. diacylglycerol kinase (n-C14:1) (EC 2.7.1.107), encoded by Paraburkholderia_fungorum_MAG_02__testmultiplegenomes.RAST.CDS.2639.
- CTP + 1,2-ditetradec-7-enoyl-sn-glycerol 3-phosphate -> PPi + H+ + CDP-1,2-ditetradec-7-enoylglycerol in the cytosol_0. CDP-diacylglycerol synthetase (n-C14:1) (EC 2.7.7.41), encoded by Paraburkholderia_fungorum_MAG_02__testmultiplegenomes.RAST.CDS.8074.
- H2O + CDP-1,2-ditetradec-7-enoylglycerol -> CMP + H+ + 1,2-ditetradec-7-enoyl-sn-glycerol 3-phosphate in the cytosol_0. CDP-Diacylglycerol pyrophostatase (n-C14:1) (EC 3.6.1.26), encoded by Paraburkholderia_fungorum_MAG_02__testmultiplegenomes.RAST.CDS.269.
- ATP + 1,2-Dianteisoheptadecanoyl-sn-glycerol <-> ADP + 1,2-dianteisoheptadecanoyl-sn-glycerol 3-phosphate in the cytosol_0. anteisoheptadecanoyl-Diacylglycerol kinase (EC 2.7.1.107), encoded by Paraburkholderia_fungorum_MAG_02__testmultiplegenomes.RAST.CDS.2639.
- CTP + 1,2-dianteisoheptadecanoyl-sn-glycerol 3-phosphate -> PPi + H+ + CDP-1,2-dianteisoheptadecanoylglycerol in the cytosol_0. anteisoheptadecanoyl-phosphatidate cytidylyltransferase (EC 2.7.7.41), encoded by Paraburkholderia_fungorum_MAG_02__testmultiplegenomes.RAST.CDS.8074.
- O2 + FMNH2 + Sulfoacetate -> H2O + Glyoxalate + FMN + H+ + Sulfite in the cytosol_0. FMNH2-dependent monooxygenase (sulfoacetate), encoded by Paraburkholderia_fungorum_MAG_02__testmultiplegenomes.RAST.CDS.6055.
- Acetyl-CoA + Spermidine -> CoA + H+ + N8-Acetylspermidine in the cytosol_0. Spermidine acetyltransferase (N8) (EC 2.3.1.57), encoded by Paraburkholderia_fungorum_MAG_02__testmultiplegenomes.RAST.CDS.4907.
- NADPH + H+ + 13-methyl-3-oxo-tetra-decanoyl-ACP <-> NADP + 13-methyl-3-hydroxy-tetra-decanoyl-ACP in the cytosol_0. 13-methyl-3-oxo-tetra-decanoyl-ACP:NADP+ oxidoreductase (EC 1.1.1.0), encoded by Paraburkholderia_fungorum_MAG_02__testmultiplegenomes.RAST.CDS.5947 or Paraburkholderia_fungorum_MAG_02__testmultiplegenomes.RAST.CDS.945.
- H2O + ATP + Selenomethionine -> Phosphate + PPi + H+ + Se-Adenosylselenomethionine in the cytosol_0. ATP L selenomethione S adenosyltransferase (EC 2.5.1.6), encoded by Paraburkholderia_fungorum_MAG_02__testmultiplegenomes.RAST.CDS.2877.
- NADPH + H+ + 8-methyl-3-oxo-nonanoyl-ACP <-> NADP + 8-methyl-3-hydroxy-nonanoyl-ACP in the cytosol_0. 8-methyl-3-oxo-nonanoyl-ACP:NADP+ oxidoreductase (EC 1.1.1.0), encoded by Paraburkholderia_fungorum_MAG_02__testmultiplegenomes.RAST.CDS.945 or Paraburkholderia_fungorum_MAG_02__testmultiplegenomes.RAST.CDS.5947.
- NAD + TTP -> NADP + H+ + dTDP in the cytosol_0. NAD kinase (dTTP) (EC 2.7.1.23), encoded by Paraburkholderia_fungorum_MAG_02__testmultiplegenomes.RAST.CDS.7511.
- H2O + gly-pro-L -> Glycine + L-Proline in the cytosol_0. methionyl aminopeptidase, encoded by (Paraburkholderia_fungorum_MAG_02__testmultiplegenomes.RAST.CDS.3560 or Paraburkholderia_fungorum_MAG_02__testmultiplegenomes.RAST.CDS.8068) or Paraburkholderia_fungorum_MAG_02__testmultiplegenomes.RAST.CDS.3477 or Paraburkholderia_fungorum_MAG_02__testmultiplegenomes.RAST.CDS.5124 or Paraburkholderia_fungorum_MAG_02__testmultiplegenomes.RAST.CDS.3493 or Paraburkholderia_fungorum_MAG_02__testmultiplegenomes.RAST.CDS.3477.
- L-Proline + Ubiquinone-8 -> H+ + 1-Pyrroline-5-carboxylate + Ubiquinol-8 in the cytosol_0. proline oxidase (EC 1.5.1.2), encoded by Paraburkholderia_fungorum_MAG_02__testmultiplegenomes.RAST.CDS.5457 or Paraburkholderia_fungorum_MAG_02__testmultiplegenomes.RAST.CDS.3842.
- O2 + 2 2-Methylbutyryl-CoA -> 2 H2O + 2 Tiglyl-CoA in the cytosol_0. (S)-2-methylbutanoyl-CoA:oxygen 2,3-oxidoreductase (EC 1.3.99.2), encoded by Paraburkholderia_fungorum_MAG_02__testmultiplegenomes.RAST.CDS.5986 or (Paraburkholderia_fungorum_MAG_02__testmultiplegenomes.RAST.CDS.1476 or Paraburkholderia_fungorum_MAG_02__testmultiplegenomes.RAST.CDS.2074).
- ATP + CoA + fa4 -> PPi + AMP + fa4coa in the cytosol_0. FACOAL150(anteiso) (EC 6.2.1.3), encoded by Paraburkholderia_fungorum_MAG_02__testmultiplegenomes.RAST.CDS.6362 or Paraburkholderia_fungorum_MAG_02__testmultiplegenomes.RAST.CDS.6953 or Paraburkholderia_fungorum_MAG_02__testmultiplegenomes.RAST.CDS.5037 or Paraburkholderia_fungorum_MAG_02__testmultiplegenomes.RAST.CDS.6949 or Paraburkholderia_fungorum_MAG_02__testmultiplegenomes.RAST.CDS.4779 or Paraburkholderia_fungorum_MAG_02__testmultiplegenomes.RAST.CDS.5447 or Paraburkholderia_fungorum_MAG_02__testmultiplegenomes.RAST.CDS.6138 or Paraburkholderia_fungorum_MAG_02__testmultiplegenomes.RAST.CDS.4393 or Paraburkholderia_fungorum_MAG_02__testmultiplegenomes.RAST.CDS.5891 or Paraburkholderia_fungorum_MAG_02__testmultiplegenomes.RAST.CDS.2070 or Paraburkholderia_fungorum_MAG_02__testmultiplegenomes.RAST.CDS.5796 or Paraburkholderia_fungorum_MAG_02__testmultiplegenomes.RAST.CDS.6943 or Paraburkholderia_fungorum_MAG_02__testmultiplegenomes.RAST.CDS.8204 or Paraburkholderia_fungorum_MAG_02__testmultiplegenomes.RAST.CDS.2180 or Paraburkholderia_fungorum_MAG_02__testmultiplegenomes.RAST.CDS.3970 or Paraburkholderia_fungorum_MAG_02__testmultiplegenomes.RAST.CDS.1480 or Paraburkholderia_fungorum_MAG_02__testmultiplegenomes.RAST.CDS.6183 or Paraburkholderia_fungorum_MAG_02__testmultiplegenomes.RAST.CDS.3387 or Paraburkholderia_fungorum_MAG_02__testmultiplegenomes.RAST.CDS.5966.
- ATP + 1,2-Diisopentadecanoyl-sn-glycerol <-> ADP + 1,2-diisopentadecanoyl-sn-glycerol 3-phosphate in the cytosol_0. isopentadecanoyl-Diacylglycerol kinase (EC 2.7.1.107), encoded by Paraburkholderia_fungorum_MAG_02__testmultiplegenomes.RAST.CDS.2639.
- CTP + 1,2-diisopentadecanoyl-sn-glycerol 3-phosphate -> PPi + H+ + CDP-1,2-diisopentadecanoylglycerol in the cytosol_0. isopentadecanoyl-phosphatidate cytidylyltransferase (EC 2.7.7.41), encoded by Paraburkholderia_fungorum_MAG_02__testmultiplegenomes.RAST.CDS.8074.
- ATP + 1,2-Diacyl-sn-glycerol dioctadec-11-enoyl <-> ADP + 1,2-dioctadec-11-enoyl-sn-glycerol 3-phosphate in the cytosol_0. diacylglycerol kinase (n-C18:1) (EC 2.7.1.107), encoded by Paraburkholderia_fungorum_MAG_02__testmultiplegenomes.RAST.CDS.2639.
- CTP + 1,2-dioctadec-11-enoyl-sn-glycerol 3-phosphate -> PPi + H+ + CDP-1,2-dioctadec-11-enoylglycerol in the cytosol_0. CDP-diacylglycerol synthetase (n-C18:1) (EC 2.7.7.41), encoded by Paraburkholderia_fungorum_MAG_02__testmultiplegenomes.RAST.CDS.8074.
- H2O + CDP-1,2-dioctadec-11-enoylglycerol -> CMP + H+ + 1,2-dioctadec-11-enoyl-sn-glycerol 3-phosphate in the cytosol_0. CDP-Diacylglycerol pyrophostatase (n-C18:1) (EC 3.6.1.26), encoded by Paraburkholderia_fungorum_MAG_02__testmultiplegenomes.RAST.CDS.269.
- ATP + 1,2-Diacyl-sn-glycerol dihexadecanoyl -> ADP + 1,2-dihexadecanoyl-sn-glycerol 3-phosphate in the cytosol_0. diacylglycerol kinase (n-C16:0) (EC 2.7.1.107), encoded by Paraburkholderia_fungorum_MAG_02__testmultiplegenomes.RAST.CDS.2639.
- CTP + 1,2-dihexadecanoyl-sn-glycerol 3-phosphate -> PPi + H+ + CDP-1,2-dihexadecanoylglycerol in the cytosol_0. CDP-diacylglycerol synthetase (n-C16:0) (EC 2.7.7.41), encoded by Paraburkholderia_fungorum_MAG_02__testmultiplegenomes.RAST.CDS.8074.
- H2O + CDP-1,2-dihexadecanoylglycerol -> CMP + H+ + 1,2-dihexadecanoyl-sn-glycerol 3-phosphate in the cytosol_0. CDP-Diacylglycerol pyrophostatase (n-C16:0) (EC 3.6.1.26), encoded by Paraburkholderia_fungorum_MAG_02__testmultiplegenomes.RAST.CDS.269.
- NADPH + H+ + 4-methyl-3-oxo-pentanoyl-ACP <-> NADP + 4-methyl-3-hydroxy-pentanoyl-ACP in the cytosol_0. 4-methyl-3-oxo-pentanoyl-ACP:NADP+ oxidoreductase (EC 1.1.1.0), encoded by Paraburkholderia_fungorum_MAG_02__testmultiplegenomes.RAST.CDS.5947 or Paraburkholderia_fungorum_MAG_02__testmultiplegenomes.RAST.CDS.945.
- NADPH + H+ + 10-methyl-3-oxo-undecanoyl-ACP <-> NADP + 10-methyl-3-hydroxy-undecanoyl-ACP in the cytosol_0. 10-methyl-3-oxo-undecanoyl-ACP:NADP+ oxidoreductase (EC 1.1.1.0), encoded by Paraburkholderia_fungorum_MAG_02__testmultiplegenomes.RAST.CDS.5947 or Paraburkholderia_fungorum_MAG_02__testmultiplegenomes.RAST.CDS.945.
- NADPH + H+ + 5-methyl-3-oxo-hexanoyl-ACP <-> NADP + 5-methyl-3-hydroxy-hexanoyl-ACP in the cytosol_0. 5-methyl-3-oxo-hexanoyl-ACP:NADP+ oxidoreductase (EC 1.1.1.0), encoded by Paraburkholderia_fungorum_MAG_02__testmultiplegenomes.RAST.CDS.945 or Paraburkholderia_fungorum_MAG_02__testmultiplegenomes.RAST.CDS.5947.
- 5-methyl-3-hydroxy-hexanoyl-ACP <-> H2O + 5-methyl-trans-hex-2-enoyl-ACP in the cytosol_0. 5-methyl-3-hydroxy-hexanoyl-ACP hydro-lyase (EC 4.2.1.0), encoded by Paraburkholderia_fungorum_MAG_02__testmultiplegenomes.RAST.CDS.8080.
- ATP + NH3 + Undecaprenyl-diphospho-N-acetylmuramoyl-(N-acetylglucosamine)-L-alanyl-D-glutamyl-L-lysyl-D-alanyl-D-alanine -> ADP + Phosphate + H+ + Undecaprenyl-diphospho-N-acetylmuramoyl-(N-acetylglucosamine)-L-alanyl-D-glutaminyl-L-lysyl-D-alanyl-D-alanine in the cytosol_0. Undecaprenyl-diphospho-N-acetylmuramoyl-(N-acetylglucosamine)- (EC 6.3.1.2), encoded by Paraburkholderia_fungorum_MAG_02__testmultiplegenomes.RAST.CDS.1759.
- H+ + dATP + GMP <-> GDP + dADP in the cytosol_0. guanylate kinase (GMP:dATP), encoded by Paraburkholderia_fungorum_MAG_02__testmultiplegenomes.RAST.CDS.5105.
- NADH + H+ + (2E)-Octenoyl-CoA -> NAD + Octanoyl-CoA in the cytosol_0. acyl-CoA dehydrogenase (octanoyl-CoA), encoded by Paraburkholderia_fungorum_MAG_02__testmultiplegenomes.RAST.CDS.5986.
- -> RNA transcription in the cytosol_0. RNA transcription, encoded by Paraburkholderia_fungorum_MAG_02__testmultiplegenomes.RAST.CDS.4872 and (Paraburkholderia_fungorum_MAG_02__testmultiplegenomes.RAST.CDS.6696 or Paraburkholderia_fungorum_MAG_02__testmultiplegenomes.RAST.CDS.6602) and Paraburkholderia_fungorum_MAG_02__testmultiplegenomes.RAST.CDS.4924 and Paraburkholderia_fungorum_MAG_02__testmultiplegenomes.RAST.CDS.1218 and (Paraburkholderia_fungorum_MAG_02__testmultiplegenomes.RAST.CDS.8694 or Paraburkholderia_fungorum_MAG_02__testmultiplegenomes.RAST.CDS.8693) and (Paraburkholderia_fungorum_MAG_02__testmultiplegenomes.RAST.CDS.8694 or Paraburkholderia_fungorum_MAG_02__testmultiplegenomes.RAST.CDS.8693) and Paraburkholderia_fungorum_MAG_02__testmultiplegenomes.RAST.CDS.6465 and Paraburkholderia_fungorum_MAG_02__testmultiplegenomes.RAST.CDS.3128.
- (R)-3-hydroxy-cis-dodec-5-enoyl-[acyl-carrier protein] <-> H2O + trans-3-cis-5-dodecenoyl-[acyl-carrier protein] in the cytosol_0. 3-hydroxyacyl-[acyl-carrier-protein] dehydratase (n-C12:1) (EC 4.2.1.61), encoded by Paraburkholderia_fungorum_MAG_02__testmultiplegenomes.RAST.CDS.8080.
- H2O + two linked disacharide pentapeptide and tetrapeptide murein units (uncrosslinked, middle of chain) <-> D-Alanine + two linked disacharide tetrapeptide murein units (uncrosslinked, middle of chain) in the cytosol_0. murein D,D-carboxypeptidase (murein5p4p) (periplasm) (EC 3.4.16.4), encoded by Paraburkholderia_fungorum_MAG_02__testmultiplegenomes.RAST.CDS.1131 or Paraburkholderia_fungorum_MAG_02__testmultiplegenomes.RAST.CDS.8641.
- H2O + UDP-N-acetylmuramoyl-L-alanyl-D-gamma-glutamyl-meso-2,6-diaminopimelate-D-alanine <-> D-Alanine + UDP-N-acetylmuramoyl-L-alanyl-D-gamma-glutamyl-meso-2-6-diaminopimelate in the cytosol_0. UDP-N-acetylmuramoyl-L-alanyl-D-gamma-glutamyl-meso-2,6-diaminopimelate-D-alanine L,D-carboxypeptidase, encoded by Paraburkholderia_fungorum_MAG_02__testmultiplegenomes.RAST.CDS.8231.
- 45 ATP + 45 D-Alanine + Prenol-45n teichoic acid -> 45 PPi + 45 AMP + 90 H+ + Prenol-45n teichoic acid-alanine substituted in the cytosol_0. D-alanine-poly(phosphoribitol) ligase (EC 6.1.1.13), encoded by Paraburkholderia_fungorum_MAG_02__testmultiplegenomes.RAST.CDS.3783.
- H2O + two disacharide linked murein units, pentapeptide crosslinked tetrapeptide (A2pm->D-ala) (middle of chain) <-> D-Alanine + two disacharide linked murein units, tetrapeptide corsslinked tetrapeptide (A2pm->D-ala) (middle of chain) in the cytosol_0. murein D,D-carboxypeptidase (murein5px4p) (periplasm) (EC 3.4.16.4), encoded by Paraburkholderia_fungorum_MAG_02__testmultiplegenomes.RAST.CDS.1131 or Paraburkholderia_fungorum_MAG_02__testmultiplegenomes.RAST.CDS.8641.
- H2O + GDP-mannose <-> GDP + D-Mannose in the cytosol_0. GDP-mannose mannosyl hydrolase, encoded by Paraburkholderia_fungorum_MAG_02__testmultiplegenomes.RAST.CDS.8464.
- O2 + 4 H+ + 4 Cytochrome c2+ -> 2 H2O + 4 Cytochrome c3+ in the cytosol_0. Ferrocytochrome-c:oxygen oxidoreductase (EC 1.7.2.1, 1.9.3.1), encoded by (Paraburkholderia_fungorum_MAG_02__testmultiplegenomes.RAST.CDS.8593 or Paraburkholderia_fungorum_MAG_02__testmultiplegenomes.RAST.CDS.7201) or (Paraburkholderia_fungorum_MAG_02__testmultiplegenomes.RAST.CDS.8588 or Paraburkholderia_fungorum_MAG_02__testmultiplegenomes.RAST.CDS.7202 or Paraburkholderia_fungorum_MAG_02__testmultiplegenomes.RAST.CDS.7203) or (Paraburkholderia_fungorum_MAG_02__testmultiplegenomes.RAST.CDS.8592 or Paraburkholderia_fungorum_MAG_02__testmultiplegenomes.RAST.CDS.7981 or Paraburkholderia_fungorum_MAG_02__testmultiplegenomes.RAST.CDS.7202).
- NADPH + H+ + 7-methyl-3-oxo-octanoyl-ACP <-> NADP + 7-methyl-3-hydroxy-octanoyl-ACP in the cytosol_0. 7-methyl-3-oxo-octanoyl-ACP:NADP+ oxidoreductase (EC 1.1.1.0), encoded by Paraburkholderia_fungorum_MAG_02__testmultiplegenomes.RAST.CDS.945 or Paraburkholderia_fungorum_MAG_02__testmultiplegenomes.RAST.CDS.5947.
- 7-methyl-3-hydroxy-octanoyl-ACP <-> H2O + 7-methyl-trans-oct-2-enoyl-ACP in the cytosol_0. 7-methyl-3-hydroxy-octanoyl-ACP hydro-lyase (EC 4.2.1.0), encoded by Paraburkholderia_fungorum_MAG_02__testmultiplegenomes.RAST.CDS.8080.
- Acetyl-CoA + Maltose -> CoA + Acetyl-maltose in the cytosol_0. Acetyl-CoA:maltose O-acetyltransferase (EC 2.3.1.79), encoded by Paraburkholderia_fungorum_MAG_02__testmultiplegenomes.RAST.CDS.129.
- H2O + Ala-Leu -> L-Alanine + L-Leucine in the cytosol_0. aminopeptidase (EC 3.4.13.18), encoded by (Paraburkholderia_fungorum_MAG_02__testmultiplegenomes.RAST.CDS.8068 or Paraburkholderia_fungorum_MAG_02__testmultiplegenomes.RAST.CDS.3560) or Paraburkholderia_fungorum_MAG_02__testmultiplegenomes.RAST.CDS.3477 or Paraburkholderia_fungorum_MAG_02__testmultiplegenomes.RAST.CDS.5124 or Paraburkholderia_fungorum_MAG_02__testmultiplegenomes.RAST.CDS.3493 or Paraburkholderia_fungorum_MAG_02__testmultiplegenomes.RAST.CDS.3477.
- NADH + H+ + (2E)-Tetradecenoyl-CoA -> NAD + Myristoyl-CoA in the cytosol_0. acyl-CoA dehydrogenase (tetradecanoyl-CoA), encoded by Paraburkholderia_fungorum_MAG_02__testmultiplegenomes.RAST.CDS.5986.
- ATP + CoA + fa12 -> PPi + AMP + fa12coa in the cytosol_0. FACOAL170(anteiso) (EC 6.2.1.3), encoded by Paraburkholderia_fungorum_MAG_02__testmultiplegenomes.RAST.CDS.5891 or Paraburkholderia_fungorum_MAG_02__testmultiplegenomes.RAST.CDS.2070 or Paraburkholderia_fungorum_MAG_02__testmultiplegenomes.RAST.CDS.5796 or Paraburkholderia_fungorum_MAG_02__testmultiplegenomes.RAST.CDS.6943 or Paraburkholderia_fungorum_MAG_02__testmultiplegenomes.RAST.CDS.6953 or Paraburkholderia_fungorum_MAG_02__testmultiplegenomes.RAST.CDS.5037 or Paraburkholderia_fungorum_MAG_02__testmultiplegenomes.RAST.CDS.6949 or Paraburkholderia_fungorum_MAG_02__testmultiplegenomes.RAST.CDS.6362 or Paraburkholderia_fungorum_MAG_02__testmultiplegenomes.RAST.CDS.4393 or Paraburkholderia_fungorum_MAG_02__testmultiplegenomes.RAST.CDS.4779 or Paraburkholderia_fungorum_MAG_02__testmultiplegenomes.RAST.CDS.6138 or Paraburkholderia_fungorum_MAG_02__testmultiplegenomes.RAST.CDS.5447 or Paraburkholderia_fungorum_MAG_02__testmultiplegenomes.RAST.CDS.3387 or Paraburkholderia_fungorum_MAG_02__testmultiplegenomes.RAST.CDS.5966 or Paraburkholderia_fungorum_MAG_02__testmultiplegenomes.RAST.CDS.1480 or Paraburkholderia_fungorum_MAG_02__testmultiplegenomes.RAST.CDS.3970 or Paraburkholderia_fungorum_MAG_02__testmultiplegenomes.RAST.CDS.2180 or Paraburkholderia_fungorum_MAG_02__testmultiplegenomes.RAST.CDS.8204 or Paraburkholderia_fungorum_MAG_02__testmultiplegenomes.RAST.CDS.6183.
- -> Protein biosynthesis in the cytosol_0. Protein biosynthesis, encoded by (Paraburkholderia_fungorum_MAG_02__testmultiplegenomes.RAST.CDS.6462 and Paraburkholderia_fungorum_MAG_02__testmultiplegenomes.RAST.CDS.5030 and Paraburkholderia_fungorum_MAG_02__testmultiplegenomes.RAST.CDS.5031 and Paraburkholderia_fungorum_MAG_02__testmultiplegenomes.RAST.CDS.6447 and Paraburkholderia_fungorum_MAG_02__testmultiplegenomes.RAST.CDS.6463 and Paraburkholderia_fungorum_MAG_02__testmultiplegenomes.RAST.CDS.3258 and Paraburkholderia_fungorum_MAG_02__testmultiplegenomes.RAST.CDS.8696 and Paraburkholderia_fungorum_MAG_02__testmultiplegenomes.RAST.CDS.1719 and Paraburkholderia_fungorum_MAG_02__testmultiplegenomes.RAST.CDS.8069 and Paraburkholderia_fungorum_MAG_02__testmultiplegenomes.RAST.CDS.6444 and (Paraburkholderia_fungorum_MAG_02__testmultiplegenomes.RAST.CDS.1092 or Paraburkholderia_fungorum_MAG_02__testmultiplegenomes.RAST.CDS.6367) and Paraburkholderia_fungorum_MAG_02__testmultiplegenomes.RAST.CDS.6457 and (Paraburkholderia_fungorum_MAG_02__testmultiplegenomes.RAST.CDS.1600 or Paraburkholderia_fungorum_MAG_02__testmultiplegenomes.RAST.CDS.188) and Paraburkholderia_fungorum_MAG_02__testmultiplegenomes.RAST.CDS.3209 and Paraburkholderia_fungorum_MAG_02__testmultiplegenomes.RAST.CDS.6450 and Paraburkholderia_fungorum_MAG_02__testmultiplegenomes.RAST.CDS.3049 and Paraburkholderia_fungorum_MAG_02__testmultiplegenomes.RAST.CDS.8670 and Paraburkholderia_fungorum_MAG_02__testmultiplegenomes.RAST.CDS.8691 and Paraburkholderia_fungorum_MAG_02__testmultiplegenomes.RAST.CDS.6455 and Paraburkholderia_fungorum_MAG_02__testmultiplegenomes.RAST.CDS.6441 and (Paraburkholderia_fungorum_MAG_02__testmultiplegenomes.RAST.CDS.1321 or Paraburkholderia_fungorum_MAG_02__testmultiplegenomes.RAST.CDS.1611) and Paraburkholderia_fungorum_MAG_02__testmultiplegenomes.RAST.CDS.1088 and Paraburkholderia_fungorum_MAG_02__testmultiplegenomes.RAST.CDS.6440 and Paraburkholderia_fungorum_MAG_02__testmultiplegenomes.RAST.CDS.7859 and Paraburkholderia_fungorum_MAG_02__testmultiplegenomes.RAST.CDS.5760 and Paraburkholderia_fungorum_MAG_02__testmultiplegenomes.RAST.CDS.49 and Paraburkholderia_fungorum_MAG_02__testmultiplegenomes.RAST.CDS.6442 and (Paraburkholderia_fungorum_MAG_02__testmultiplegenomes.RAST.CDS.1474 or Paraburkholderia_fungorum_MAG_02__testmultiplegenomes.RAST.CDS.2084 or Paraburkholderia_fungorum_MAG_02__testmultiplegenomes.RAST.CDS.2905 or Paraburkholderia_fungorum_MAG_02__testmultiplegenomes.RAST.CDS.1466 or Paraburkholderia_fungorum_MAG_02__testmultiplegenomes.RAST.CDS.2076) and (Paraburkholderia_fungorum_MAG_02__testmultiplegenomes.RAST.CDS.6699 or Paraburkholderia_fungorum_MAG_02__testmultiplegenomes.RAST.CDS.5489) and Paraburkholderia_fungorum_MAG_02__testmultiplegenomes.RAST.CDS.6456 and Paraburkholderia_fungorum_MAG_02__testmultiplegenomes.RAST.CDS.5761 and Paraburkholderia_fungorum_MAG_02__testmultiplegenomes.RAST.CDS.6453 and (Paraburkholderia_fungorum_MAG_02__testmultiplegenomes.RAST.CDS.2159 or Paraburkholderia_fungorum_MAG_02__testmultiplegenomes.RAST.CDS.1497) and Paraburkholderia_fungorum_MAG_02__testmultiplegenomes.RAST.CDS.7855 and Paraburkholderia_fungorum_MAG_02__testmultiplegenomes.RAST.CDS.7823 and Paraburkholderia_fungorum_MAG_02__testmultiplegenomes.RAST.CDS.8690 and Paraburkholderia_fungorum_MAG_02__testmultiplegenomes.RAST.CDS.6458 and Paraburkholderia_fungorum_MAG_02__testmultiplegenomes.RAST.CDS.48 and Paraburkholderia_fungorum_MAG_02__testmultiplegenomes.RAST.CDS.6449 and Paraburkholderia_fungorum_MAG_02__testmultiplegenomes.RAST.CDS.6464 and Paraburkholderia_fungorum_MAG_02__testmultiplegenomes.RAST.CDS.6448 and Paraburkholderia_fungorum_MAG_02__testmultiplegenomes.RAST.CDS.2906 and Paraburkholderia_fungorum_MAG_02__testmultiplegenomes.RAST.CDS.3526 and Paraburkholderia_fungorum_MAG_02__testmultiplegenomes.RAST.CDS.3145 and Paraburkholderia_fungorum_MAG_02__testmultiplegenomes.RAST.CDS.3554 and Paraburkholderia_fungorum_MAG_02__testmultiplegenomes.RAST.CDS.6454 and Paraburkholderia_fungorum_MAG_02__testmultiplegenomes.RAST.CDS.3448 and Paraburkholderia_fungorum_MAG_02__testmultiplegenomes.RAST.CDS.5070 and Paraburkholderia_fungorum_MAG_02__testmultiplegenomes.RAST.CDS.6461 and Paraburkholderia_fungorum_MAG_02__testmultiplegenomes.RAST.CDS.8026 and Paraburkholderia_fungorum_MAG_02__testmultiplegenomes.RAST.CDS.3213 and Paraburkholderia_fungorum_MAG_02__testmultiplegenomes.RAST.CDS.1917 and Paraburkholderia_fungorum_MAG_02__testmultiplegenomes.RAST.CDS.8697 and Paraburkholderia_fungorum_MAG_02__testmultiplegenomes.RAST.CDS.3457 and Paraburkholderia_fungorum_MAG_02__testmultiplegenomes.RAST.CDS.2926 and Paraburkholderia_fungorum_MAG_02__testmultiplegenomes.RAST.CDS.6439 and Paraburkholderia_fungorum_MAG_02__testmultiplegenomes.RAST.CDS.3458 and Paraburkholderia_fungorum_MAG_02__testmultiplegenomes.RAST.CDS.1090 and Paraburkholderia_fungorum_MAG_02__testmultiplegenomes.RAST.CDS.1087 and Paraburkholderia_fungorum_MAG_02__testmultiplegenomes.RAST.CDS.4925 and Paraburkholderia_fungorum_MAG_02__testmultiplegenomes.RAST.CDS.1089 and Paraburkholderia_fungorum_MAG_02__testmultiplegenomes.RAST.CDS.3395 and Paraburkholderia_fungorum_MAG_02__testmultiplegenomes.RAST.CDS.6446 and Paraburkholderia_fungorum_MAG_02__testmultiplegenomes.RAST.CDS.6452 and Paraburkholderia_fungorum_MAG_02__testmultiplegenomes.RAST.CDS.2620 and Paraburkholderia_fungorum_MAG_02__testmultiplegenomes.RAST.CDS.6451 and Paraburkholderia_fungorum_MAG_02__testmultiplegenomes.RAST.CDS.6443 and Paraburkholderia_fungorum_MAG_02__testmultiplegenomes.RAST.CDS.6438 and Paraburkholderia_fungorum_MAG_02__testmultiplegenomes.RAST.CDS.46 and Paraburkholderia_fungorum_MAG_02__testmultiplegenomes.RAST.CDS.6445 and Paraburkholderia_fungorum_MAG_02__testmultiplegenomes.RAST.CDS.2904 and Paraburkholderia_fungorum_MAG_02__testmultiplegenomes.RAST.CDS.6466 and Paraburkholderia_fungorum_MAG_02__testmultiplegenomes.RAST.CDS.7854) or Paraburkholderia_fungorum_MAG_02__testmultiplegenomes.RAST.CDS.1494 or Paraburkholderia_fungorum_MAG_02__testmultiplegenomes.RAST.CDS.8554 or Paraburkholderia_fungorum_MAG_02__testmultiplegenomes.RAST.CDS.8689 or Paraburkholderia_fungorum_MAG_02__testmultiplegenomes.RAST.CDS.8692.
- NADPH + H+ + 14-methyl-3-oxo-pentadecanoyl-ACP <-> NADP + 14-methyl-3-hydroxy-pentadecanoyl-ACP in the cytosol_0. 14-methyl-3-oxo-pentadecanoyl-ACP:NADP+ oxidoreductase (EC 1.1.1.0), encoded by Paraburkholderia_fungorum_MAG_02__testmultiplegenomes.RAST.CDS.5947 or Paraburkholderia_fungorum_MAG_02__testmultiplegenomes.RAST.CDS.945.
- ATP + Phosphate <-> ADP + PPi in the cytosol_0. polyphosphate kinase (EC 2.7.4.1), encoded by Paraburkholderia_fungorum_MAG_02__testmultiplegenomes.RAST.CDS.3078.
- NADPH + H+ + 6-methyl-3-oxo-octanoyl-ACP <-> NADP + 6-methyl-3-hydroxy-octanoyl-ACP in the cytosol_0. 6-methyl-3-oxo-octanoyl-ACP:NADP+ oxidoreductase (EC 1.1.1.0), encoded by Paraburkholderia_fungorum_MAG_02__testmultiplegenomes.RAST.CDS.5947 or Paraburkholderia_fungorum_MAG_02__testmultiplegenomes.RAST.CDS.945.
- H2O + N-Acetyl-D-glucosamine(anhydrous)N-Acetylmuramyl-tripeptide <-> L-alanine-D-glutamate-meso-2,6-diaminoheptanedioate + N-Acetyl-D-glucosamine(anhydrous)N-Acetylmuramic acid in the cytosol_0. N-Acetyl-D-glucosamine(anhydrous)N-Acetylmuramyl-tripeptide amidase, encoded by Paraburkholderia_fungorum_MAG_02__testmultiplegenomes.RAST.CDS.5749 or Paraburkholderia_fungorum_MAG_02__testmultiplegenomes.RAST.CDS.3382.
- H2O + 1,6-anhydrous-N-Acetylmuramyl-tripeptide <-> L-alanine-D-glutamate-meso-2,6-diaminoheptanedioate + 1,6-anhydrous-N-Acetylmuramate in the cytosol_0. anhydrous-N-Acetylmuramyl-tripeptide amidase, encoded by Paraburkholderia_fungorum_MAG_02__testmultiplegenomes.RAST.CDS.5749 or Paraburkholderia_fungorum_MAG_02__testmultiplegenomes.RAST.CDS.3382.
- H2O + ATP + 1,6-anhydrous-N-Acetylmuramate -> ADP + MurNAc 6-phosphate in the cytosol_0. 1,6-anhydrous-N-Acetylmuramate kinase, encoded by Paraburkholderia_fungorum_MAG_02__testmultiplegenomes.RAST.CDS.7858.
- H2O + 1,6-anhydrous-N-Acetylmuramyl-tetrapeptide <-> L-alanine-D-glutamate-meso-2,6-diaminoheptanedioate-D-alanine + 1,6-anhydrous-N-Acetylmuramate in the cytosol_0. anhydrous-N-Acetylmuramyl-tetrapeptide amidase, encoded by Paraburkholderia_fungorum_MAG_02__testmultiplegenomes.RAST.CDS.5749 or Paraburkholderia_fungorum_MAG_02__testmultiplegenomes.RAST.CDS.3382.
- ATP + UDP-MurNAc + L-alanine-D-glutamate-meso-2,6-diaminoheptanedioate-D-alanine -> ADP + Phosphate + H+ + UDP-N-acetylmuramoyl-L-alanyl-D-gamma-glutamyl-meso-2,6-diaminopimelate-D-alanine in the cytosol_0. UDP-N-acetylmuramate:L-alanyl-gamma-D-glutamyl-meso-diaminopimelate-D-alanine ligase, encoded by Paraburkholderia_fungorum_MAG_02__testmultiplegenomes.RAST.CDS.5731.
- NADPH + H+ + 12-methyl-3-oxo-tetra-decanoyl-ACP <-> NADP + 12-methyl-3-hydroxy-tetra-decanoyl-ACP in the cytosol_0. 12-methyl-3-oxo-tetra-decanoyl-ACP:NADP+ oxidoreductase (EC 1.1.1.0), encoded by Paraburkholderia_fungorum_MAG_02__testmultiplegenomes.RAST.CDS.945 or Paraburkholderia_fungorum_MAG_02__testmultiplegenomes.RAST.CDS.5947.
- ATP + 1,2-Diisohexadecanoyl-sn-glycerol -> ADP + 1,2-diisohexadecanoyl-sn-glycerol 3-phosphate in the cytosol_0. isohexadecanoyl-Diacylglycerol kinase (EC 2.7.1.107), encoded by Paraburkholderia_fungorum_MAG_02__testmultiplegenomes.RAST.CDS.2639.
- CTP + 1,2-diisohexadecanoyl-sn-glycerol 3-phosphate -> PPi + H+ + CDP-1,2-diisohexadecanoylglycerol in the cytosol_0. isohexadecanoyl-phosphatidate cytidylyltransferase (EC 2.7.7.41), encoded by Paraburkholderia_fungorum_MAG_02__testmultiplegenomes.RAST.CDS.8074.
- H2O + 2-Acyl-sn-glycero-3-phosphoglycerol tetradec-7-enoyl -> H+ + Glycerophosphoglycerol + tetradecenoate in the cytosol_0. Lysophospholipase L2 (2-acylglycerophosphoglycerol, n-C14:1) (EC 3.1.1.5), encoded by Paraburkholderia_fungorum_MAG_02__testmultiplegenomes.RAST.CDS.5201.
- ATP + 1,2-Diacyl-sn-glycerol dioctadecanoyl -> ADP + 1,2-dioctadecanoyl-sn-glycerol 3-phosphate in the cytosol_0. diacylglycerol kinase (n-C18:0) (EC 2.7.1.107), encoded by Paraburkholderia_fungorum_MAG_02__testmultiplegenomes.RAST.CDS.2639.
- CTP + 1,2-dioctadecanoyl-sn-glycerol 3-phosphate -> PPi + H+ + CDP-1,2-dioctadecanoylglycerol in the cytosol_0. CDP-diacylglycerol synthetase (n-C18:0) (EC 2.7.7.41), encoded by Paraburkholderia_fungorum_MAG_02__testmultiplegenomes.RAST.CDS.8074.